# Ribosome - Aethina tumida (small hive beetle)
KEGG pathway atd03010
Organism: Aethina tumida (small hive beetle) (Eukaryotes > Animals > Insects > Coleoptera)
Projected from a reference pathway through KEGG orthologs, so not all of it need apply to this organism.
Class: Genetic Information Processing > Translation

[Genes]
126265483: large subunit 28S/25S ribosomal RNA [K01982]
mRpL1 (109596316): large subunit ribosomal protein L1 [K02863]
mRpL10 (109599539): large subunit ribosomal protein L10 [K02864]
RpL10Ab (109609388): large subunit ribosomal protein L10Ae [K02865]
RpL10 (109605808): large subunit ribosomal protein L10e [K02866]
109601430: large subunit ribosomal protein L11 [K02867]
RpL11 (109597982): large subunit ribosomal protein L11e [K02868]
RpL12 (109596554): large subunit ribosomal protein L12e [K02870]
mRpL13 (109598955): large subunit ribosomal protein L13 [K02871]
RpL13A (109600105): large subunit ribosomal protein L13Ae [K02872]
RpL13 (109600625): large subunit ribosomal protein L13e [K02873]
mRpL14 (109595280): large subunit ribosomal protein L14 [K02874]
RpL14 (109597544): large subunit ribosomal protein L14e [K02875]
mRpL15 (109600294): large subunit ribosomal protein L15 [K02876]
RpL15 (109602140): large subunit ribosomal protein L15e [K02877]
mRpL16 (109594778): large subunit ribosomal protein L16 [K02878]
mRpL17 (109595279): large subunit ribosomal protein L17 [K02879]
mRpL18 (109605508): large subunit ribosomal protein L18 [K02881]
RpL18A (109599452): large subunit ribosomal protein L18Ae [K02882]
RpL18 (109600221): large subunit ribosomal protein L18e [K02883]
mRpL19 (109605032): large subunit ribosomal protein L19 [K02884]
mRpL2 (109602917): large subunit ribosomal protein L2 [K02886]
mRpL20 (109601491): large subunit ribosomal protein L20 [K02887]
RpL21 (109603926): large subunit ribosomal protein L21e [K02889]
mRpL22 (109597771): large subunit ribosomal protein L22 [K02890]
109597926: large subunit ribosomal protein L22e [K02891]
RpL23A (109594500): large subunit ribosomal protein L23Ae [K02893]
RpL23 (109607549): large subunit ribosomal protein L23e [K02894]
mRpL24 (109597611): large subunit ribosomal protein L24 [K02895]
RpL26 (109595375): large subunit ribosomal protein L26e [K02898]
mRpL27 (109599384): large subunit ribosomal protein L27 [K02899]
RpL27A (109597947): large subunit ribosomal protein L27Ae [K02900]
RpL27 (109595629): large subunit ribosomal protein L27e [K02901]
mRpL28 (109595856): large subunit ribosomal protein L28 [K02902]
RpL28 (109606288): large subunit ribosomal protein L28e [K02903]
RpL29 (109599338): large subunit ribosomal protein L29e [K02905]
mRpL3 (109599742): large subunit ribosomal protein L3 [K02906]
mRpL30 (109597362): large subunit ribosomal protein L30 [K02907]
RpL30 (109608567): large subunit ribosomal protein L30e [K02908]
RpL31 (109594550): large subunit ribosomal protein L31e [K02910]
mRpL32 (109594874): large subunit ribosomal protein L32 [K02911]
RpL32 (109602739): large subunit ribosomal protein L32e [K02912]
mRpL33 (109604297): large subunit ribosomal protein L33 [K02913]
mRpL34 (109605874): large subunit ribosomal protein L34 [K02914]
109594660: large subunit ribosomal protein L34e [K02915]
mRpL35 (109601407): large subunit ribosomal protein L35 [K02916]
RpL35A (109597218): large subunit ribosomal protein L35Ae [K02917]
RpL35 (109599741): large subunit ribosomal protein L35e [K02918]
RpL36 (109600459): large subunit ribosomal protein L36e [K02920]
RpL37A (109600043): large subunit ribosomal protein L37Ae [K02921]
RpL37a (109600082): large subunit ribosomal protein L37e [K02922]
RpL38 (109598226): large subunit ribosomal protein L38e [K02923]
RpL39 (109596819): large subunit ribosomal protein L39e [K02924]
RpL3 (109596715): large subunit ribosomal protein L3e [K02925]
mRpL4 (109607871): large subunit ribosomal protein L4 [K02926]
RpL40 (109598178): ubiquitin-60S ribosomal protein L40 [K02927]
RpL36A (109601082): large subunit ribosomal protein L44e [K02929]
RpL4 (109596419): large subunit ribosomal protein L4e [K02930]
RpL5 (109598487): large subunit ribosomal protein L5e [K02932]
RpL6 (109602421): large subunit ribosomal protein L6e [K02934]
mRpL12 (109598228): large subunit ribosomal protein L7/L12 [K02935]
RpL7A (109604674): large subunit ribosomal protein L7Ae [K02936]
RpL7 (109596744): large subunit ribosomal protein L7e [K02937]
RpL8 (109601780): large subunit ribosomal protein L8e [K02938]
mRpL9 (109609200): large subunit ribosomal protein L9 [K02939]
RpL9 (109594543): large subunit ribosomal protein L9e [K02940]
RpLP0 (109596079): large subunit ribosomal protein LP0 [K02941]
RpLP1 (109598332): large subunit ribosomal protein LP1 [K02942]
RpLP2 (109607956): large subunit ribosomal protein LP2 [K02943]
mRpS10 (109597764): small subunit ribosomal protein S10 [K02946]
RpS10b (109598591): small subunit ribosomal protein S10e [K02947]
mRpS11 (109599049): small subunit ribosomal protein S11 [K02948]
RpS11 (109602810): small subunit ribosomal protein S11e [K02949]
109597687: small subunit ribosomal protein S12 [K02950]
RpS12 (109607570): small subunit ribosomal protein S12e [K02951]
RpS13 (109601677): small subunit ribosomal protein S13e [K02953]
mRpS14 (109598352): small subunit ribosomal protein S14 [K02954]
109597018: small subunit ribosomal protein S14e [K02955]
bonsai (109603217): small subunit ribosomal protein S15 [K02956]
109595951: small subunit ribosomal protein S15Ae [K02957]
RpS15 (109601533): small subunit ribosomal protein S15e [K02958]
RpS16 (109604658): small subunit ribosomal protein S16e [K02960]
mRpS17 (109595930): small subunit ribosomal protein S17 [K02961]
109599355: 40S ribosomal protein S17 [K02962]
RpS18 (109601792): small subunit ribosomal protein S18e [K02964]
109598168: small subunit ribosomal protein S19e [K02966]
mRpS2 (109603094): small subunit ribosomal protein S2 [K02967]
mRpS21 (109608856): small subunit ribosomal protein S21 [K02970]
RpS21 (109606704): small subunit ribosomal protein S21e [K02971]
RpS23 (109604397): small subunit ribosomal protein S23e [K02973]
RpS24 (109595556): small subunit ribosomal protein S24e [K02974]
RpS26 (109603328): small subunit ribosomal protein S26e [K02976]
RpS27A (109596631): ubiquitin-40S ribosomal protein S27a [K02977]
RpS27 (109606024): small subunit ribosomal protein S27e [K02978]
RpS28b (109604046): small subunit ribosomal protein S28e [K02979]
RpS29 (109598741): small subunit ribosomal protein S29e [K02980]
RpS2 (109607672): small subunit ribosomal protein S2e [K02981]
RpS30 (109596656): FAU ubiquitin-like and ribosomal protein S30 [K02983]
RpS3A (109602755): small subunit ribosomal protein S3Ae [K02984]
RpS3 (109602711): small subunit ribosomal protein S3e [K02985]
RpS4 (109596305): small subunit ribosomal protein S4e [K02987]
109601756: small subunit ribosomal protein S5 [K02988]
109594582: small subunit ribosomal protein S5e [K02989]
mRpS6 (109598704): small subunit ribosomal protein S6 [K02990]
109604900: 40S ribosomal protein S6 [K02991]
mRpS7 (109608869): small subunit ribosomal protein S7 [K02992]
RpS7 (109604642): small subunit ribosomal protein S7e [K02993]
RpS8 (109601864): small subunit ribosomal protein S8e [K02995]
mRpS9 (109598729): small subunit ribosomal protein S9 [K02996]
RpS9 (109608286): small subunit ribosomal protein S9e [K02997]
sta (109608835): small subunit ribosomal protein SAe [K02998]
Rack1 (109601847): guanine nucleotide-binding protein subunit beta-like protein [K14753]
109609299: peptidyl-tRNA hydrolase ICT1, mitochondrial [K15033; EC 3.1.1.29]
109596203: aurora kinase A-interacting protein (small subunit ribosomal protein S38) [K16830]
mRpS22 (109601488): small subunit ribosomal protein S22 [K17401]
mRpS23 (109596711): small subunit ribosomal protein S23 [K17402]
mRpS24 (109596216): small subunit ribosomal protein S24 [K17403]
mRpS25 (109605356): small subunit ribosomal protein S25 [K17404]
mRpS26 (109596364): small subunit ribosomal protein S26 [K17405]
mRpS28 (109594245): small subunit ribosomal protein S28 [K17407]
mRpS29 (109595203): small subunit ribosomal protein S29 [K17408]
mRpS30 (109600655): small subunit ribosomal protein S30 [K17409]
109603203: small subunit ribosomal protein S31 [K17410]
mRpS33 (109608674): small subunit ribosomal protein S33 [K17411]
mRpS34 (109605603): small subunit ribosomal protein S34 [K17412]
mRpS35 (109600237): small subunit ribosomal protein S35 [K17413]
mRpL37 (109608060): large subunit ribosomal protein L37 [K17418]
mRpL38 (109600223): large subunit ribosomal protein L38 [K17419]
mRpL39 (109602149): large subunit ribosomal protein L39 [K17420]
mRpL41 (109595048): large subunit ribosomal protein L41 [K17422]
mRpL42 (109598734): large subunit ribosomal protein L42 [K17423]
mRpL43 (109594862): large subunit ribosomal protein L43 [K17424]
mRpL44 (109597843): large subunit ribosomal protein L44 [K17425; EC 3.1.26.-]
mRpL46 (109595317): large subunit ribosomal protein L46 [K17427]
mRpL47 (109596100): large subunit ribosomal protein L47 [K17428]
mRpL48 (109605033): large subunit ribosomal protein L48 [K17429]
mRpL49 (109595038): large subunit ribosomal protein L49 [K17430]
mRpL50 (109598671): large subunit ribosomal protein L50 [K17431]
mRpL51 (109602473): large subunit ribosomal protein L51 [K17432]
mRpL52 (109602449): large subunit ribosomal protein L52 [K17433]
mRpL53 (109595288): large subunit ribosomal protein L53 [K17434]
mRpL54 (109601771): large subunit ribosomal protein L54 [K17435]
mRpL55 (109597130): large subunit ribosomal protein L55 [K17436]
109596657: pentatricopeptide repeat domain-containing protein 3 (small subunit ribosomal protein S39) [K17659]
rrnS (34926350): mitochondrial 12S ribosomal RNA [K26191]
CSD78_mgr02 (34926368): mitochondrial 16S ribosomal RNA [K26192]
